MapMan bin: Protein translocation > nucleus > nucleocytoplasmic transport > cargo receptor activities > import karyopherin (KA120)
Species: Hordeum vulgare
Database: MapMan bin assignment (PLAZA 5.0)
Identifier: 23.5.1.2.7
Parent bin: Protein translocation > nucleus > nucleocytoplasmic transport > cargo receptor activities

Genes assigned to this bin (1):
- Horvu_MOREX_2H01G090100
